Coenzyme F420 biosynthesis in Pilimelia terevasa

Class: Cofactor biosynthesis. Proteins placed by automatic annotation (unreviewed entries).

Member: phosphoenolpyruvate guanylyltransferase (EC 2.7.7.105). Genes: cofC (GCM10010124_22530, A0A8J3BL18)
  phosphoenolpyruvate + GTP + H(+) = enolpyruvoyl-2-diphospho-5'-guanosine + diphosphate [RHEA:30519]
